Vesicle trafficking > ER export trafficking > protein cargo receptor activities > P24 GPI-anchor protein cargo receptor complex
Vaccinium macrocarpon, MapMan bin assignment (PLAZA 5.0)

Identifier: 22.1.2.1
Parent bin: Vesicle trafficking > ER export trafficking > protein cargo receptor activities
Child terms with annotated genes: Vesicle trafficking > ER export trafficking > protein cargo receptor activities > P24 GPI-anchor protein cargo receptor complex > component p24-beta (5); Vesicle trafficking > ER export trafficking > protein cargo receptor activities > P24 GPI-anchor protein cargo receptor complex > component p24-delta (4)

Vesicle trafficking > ER export trafficking > protein cargo receptor activities > P24 GPI-anchor protein cargo receptor complex > component p24-beta (5):
- vmacro15376
- vmacro09641
- vmacro11599
- vmacro09478
- vmacro08379

Vesicle trafficking > ER export trafficking > protein cargo receptor activities > P24 GPI-anchor protein cargo receptor complex > component p24-delta (4):
vmacro01349 vmacro01762 vmacro18178 vmacro19895
